Transport, Outer Membrane in Kaistia soli DSM 19436
Subsystem of EMBL GEMs Kaistia soli DSM 19436, a genome-scale metabolic model of Kaistia soli DSM 19436. It holds 17 reactions and 5 genes.
The model file names no subsystems; reactions are grouped by the subsystem or pathway that their identifiers have in BiGG, VMH, KEGG or MetaCyc, so a group may be only a fragment of its pathway.

1. Ketogluconate transport via diffusion  extracellular to periplasm
   2-Dehydro-D-gluconate [extracellular space] <-> 2-Dehydro-D-gluconate [periplasm]

2. 3OXOADPt LPAREN ex RPAREN
   3-Oxoadipate [extracellular space] <-> 3-Oxoadipate [periplasm]

3. 4-hydroxybenzaldehyde transport via diffusion (extracellular to periplasm)
   4-Hydroxybenzaldehyde [extracellular space] <-> 4-Hydroxybenzaldehyde [periplasm]
   Genes: WP_073055179.1

4. Arsenate transporter (extracellular to periplasm)
   Arsenate [extracellular space] <-> Arsenate [periplasm]
   Genes: WP_073055179.1

5. Benzoate transport via diffusion (extracellular to periplasm)
   Benzoate [extracellular space] <-> Benzoate [periplasm]
   Genes: WP_073055179.1

6. Cromate transport via diffusion (extracellular to periplasm)
   Chromate [extracellular space] <-> Chromate [periplasm]
   Genes: WP_073055179.1

7. Fe-enterobactin transport via ton system (extracellular)
   Fe-enterobactin [extracellular space] + H+ [periplasm] -> H+ [cytosol] + Fe-enterobactin [periplasm]

8. Guanine transport via diffusion (extracellular to periplasm)
   Guanine [extracellular space] <-> Guanine [periplasm]
   Genes: WP_073055179.1

9. 4-hydroxyphenylacetate transport via diffusion (extracellular to periplasm)
   4-Hydroxyphenylacetate [extracellular space] <-> 4-Hydroxyphenylacetate [periplasm]
   Genes: WP_073051838.1

10. Isobutyrate transport via diffusion (extracellular to periplasm)
   Isobutyrate [extracellular space] <-> Isobutyrate [periplasm]
   Genes: WP_073055179.1

11. KDO(2)-lipid IV A transport via vector (periplasm to extracellular)
   KDO(2)-lipid IV(A) [periplasm] -> KDO(2)-lipid IV(A) [extracellular space]

12. Vanillin transport via diffusion  extracellular to periplasm
   Vanillin [extracellular space] <-> Vanillin [periplasm]

13. Vanillate transport via diffusion  extracellular to periplasm
   Vanillate [extracellular space] <-> Vanillate [periplasm]

14. Novobiocin transport via diffusion (extracellular to periplasm)
   Novobiocin [extracellular space] <-> Novobiocin [periplasm]
   Genes: none (spontaneous)

15. Novobiocin transport via TolC system
   H+ [periplasm] + Novobiocin [periplasm] -> H+ [cytosol] + Novobiocin [extracellular space]
   Genes: WP_073054708.1 and WP_084527521.1 and WP_084527526.1

16. Rifampin transport via diffusion (extracellular to periplasm)
   Rifampin [extracellular space] <-> Rifampin [periplasm]
   Genes: none (spontaneous)

17. Rifampin transport via TolC system
   H+ [periplasm] + Rifampin [periplasm] -> H+ [cytosol] + Rifampin [extracellular space]
   Genes: WP_073054708.1 and WP_084527521.1 and WP_084527526.1

Genes: WP_073055179.1, WP_073051838.1, WP_073054708.1, WP_084527521.1, WP_084527526.1